A KEGG organism pathway
Organism: Candidatus Filomicrobium marinum Y (Prokaryotes > Bacteria > Alphaproteobacteria > Filomicrobium)
Projected from a reference pathway through KEGG orthologs, so not all of it need apply to this organism.

[Reactions]
L-Selenocysteine => L-Alanine + Hydrogen selenide. L-Selenocysteine + Reduced acceptor <=> Hydrogen selenide + L-Alanine + Acceptor (R03599, EC 4.4.1.16). Catalysed by cysteine desulfurase / selenocysteine lyase: sufS (BN1229_v1_0312).
Selenate => Adenylyl selenate. ATP + Selenate <=> Diphosphate + Adenylyl selenate (R04929, EC 2.7.7.4). Catalysed by bifunctional enzyme CysN/CysC: nodQ (BN1229_v1_3578); sulfate adenylyltransferase subunit 2: cysD (BN1229_v1_0947), cysD (BN1229_v1_3579); sulfate adenylyltransferase: sat (BN1229_v1_2668).
L-Selenocystathionine => Selenohomocysteine. L-Selenocystathionine + H2O <=> Selenohomocysteine + Ammonia + Pyruvate (R04941, EC 4.4.1.13). Catalysed by cysteine-S-conjugate beta-lyase: metC (BN1229_v1_3505).
L-Selenomethionine => Selenomethionyl-tRNA(Met). ATP + L-Selenomethionine + tRNA(Met) <=> AMP + Diphosphate + Selenomethionyl-tRNA(Met) (R04773, EC 6.1.1.10). Catalysed by methionyl-tRNA synthetase: metG (BN1229_v1_3158).
Selenite => Hydrogen selenide. Hydrogen selenide + 3 NADP+ + 3 H2O <=> Selenite + 3 NADPH + 5 H+ (R03596, EC 1.8.1.9). Catalysed by thioredoxin reductase (NADPH): trxB (BN1229_v1_0918), BN1229_v1_2982.
Methylselenic acid => Methaneselenol. 2 NADPH + 2 H+ + Methylselenic acid <=> 2 NADP+ + 2 H2O + Methaneselenol (R09372, EC 1.8.1.9). Catalysed by thioredoxin reductase (NADPH): trxB, BN1229_v1_2982.

[Compounds on the reference map, across all species]
Protein; L-Alanine; Hydrogen selenide; Dimethyl selenide; Selenophosphoric acid; L-Selenomethionine; Selenomethionyl-tRNA(Met); Selenite; Adenylyl selenate; L-Selenocysteine; Se-Methyl-L-selenocysteine; Se-Methylselenomethionine; gamma-Glutamyl-Se-methylselenocysteine; Selenate; Selenohomocysteine; L-Selenocystathionine; Methaneselenol; L-Seryl-tRNA(Sec); L-Selenocysteinyl-tRNA(Sec); O-Phosphoseryl-tRNA(Sec); Selenodiglutathione; Glutathioselenol; Trimethylselenonium; 1-Methylseleno-N-acetyl-D-galactosamine; Methylselenic acid; Methylselenopyruvate; Methylselenocysteine Se-oxide

The pathway described above: Selenocompound metabolism - Candidatus Filomicrobium marinum Y
KEGG pathway fiy00450
Class: Metabolism > Metabolism of other amino acids
